Aeromicrobium_sp__Leaf245_SEED_model (roschlec/phdproject): Reactions with no subsystem (part 3 of 3)
Organism: Aeromicrobium sp. Leaf245
379 reactions and 317 genes.

- O2 + 4 H+ + 4 Cytochrome c2+ <-> 2 H2O + 4 Cytochrome c3+ in the cytosol_0. Ferrocytochrome-c:oxygen oxidoreductase (EC 1.7.2.1, 1.9.3.1), encoded by fig|1736306.4.peg.2264 or fig|1736306.4.peg.2265 or fig|1736306.4.peg.2271.
- alpha-D-Hexose 1-phosphate <-> alpha-D-Hexose 6-phosphate in the cytosol_0. alpha-D-Hexose 1-phosphate 1,6-phosphomutase (EC 5.4.2.2), encoded by fig|1736306.4.peg.1017.
- H2O + Ala-Leu -> L-Alanine + L-Leucine in the cytosol_0. aminopeptidase (EC 3.4.13.18), encoded by (fig|1736306.4.peg.2183 or fig|1736306.4.peg.3288 or fig|1736306.4.peg.2417) or fig|1736306.4.peg.2249 or fig|1736306.4.peg.1905 or fig|1736306.4.peg.772.
- 24 CDPglycerol + Diglucosyl-1,2 diisotetradecanoylglycerol <-> 24 CMP + 24 H+ + Isotetradecanoyllipoteichoic acid (n=24), linked, unsubstituted in the cytosol_0. isotetradecanoyl-lipoteichoic acid synthesis (n=24), linked, unsubstituted (EC 2.7.8.12), encoded by fig|1736306.4.peg.2930 or fig|1736306.4.peg.589.
- 24 UDP-N-acetylglucosamine + Isotetradecanoyllipoteichoic acid (n=24), linked, unsubstituted <-> 24 UDP + Isotetradecanoyllipoteichoic acid (n=24), linked, N-acetyl-D-glucosamine in the cytosol_0. isotetradecanoyl-lipoteichoic acid synthesis (n=24), linked, N-acetylglucosamine substituted (EC 2.7.8.-), encoded by fig|1736306.4.peg.1444.
- NAD + Secondary alcohol <-> NADH + H+ + Ketone in the cytosol_0. Secondary_alcohol:NAD+ oxidoreductase (EC 1.1.1.1), encoded by fig|1736306.4.peg.5 or fig|1736306.4.peg.2208 or fig|1736306.4.peg.2447.
- NADH + H+ + (2E)-Tetradecenoyl-CoA -> NAD + Myristoyl-CoA in the cytosol_0. acyl-CoA dehydrogenase (tetradecanoyl-CoA), encoded by fig|1736306.4.peg.3068.
- H+ + Myristoyl-CoA + 1-tetradecanoyl-sn-glycerol 3-phosphate -> CoA + 1,2-ditetradecanoyl-sn-glycerol 3-phosphate in the cytosol_0. myristoyl-1-acylglycerol-3-phosphate O-acyltransferase (EC 2.3.1.51), encoded by fig|1736306.4.peg.1239 or fig|1736306.4.peg.51 or fig|1736306.4.peg.2285 or fig|1736306.4.peg.2137 or fig|1736306.4.peg.965.
- ATP + CoA + fa12 -> PPi + AMP + fa12coa in the cytosol_0. FACOAL170(anteiso) (EC 6.2.1.3), encoded by fig|1736306.4.peg.2387 or fig|1736306.4.peg.587 or fig|1736306.4.peg.136 or fig|1736306.4.peg.1226 or fig|1736306.4.peg.944 or fig|1736306.4.peg.3075 or fig|1736306.4.peg.2082 or fig|1736306.4.peg.667 or fig|1736306.4.peg.2869 or fig|1736306.4.peg.1038 or fig|1736306.4.peg.3083.
- -> Protein biosynthesis in the cytosol_0. Protein biosynthesis, encoded by fig|1736306.4.peg.2076 and fig|1736306.4.peg.2027 and fig|1736306.4.peg.1575 and fig|1736306.4.peg.2438 and fig|1736306.4.peg.1515 and unknown gene and fig|1736306.4.peg.1416 and fig|1736306.4.peg.2694 and fig|1736306.4.peg.525 and fig|1736306.4.peg.2421 and (fig|1736306.4.peg.2153 or fig|1736306.4.peg.3046) and fig|1736306.4.peg.1882 and fig|1736306.4.peg.2444 and fig|1736306.4.peg.2424 and fig|1736306.4.peg.992 and fig|1736306.4.peg.1841 and fig|1736306.4.peg.2443 and fig|1736306.4.peg.2433 and fig|1736306.4.peg.2466 and fig|1736306.4.peg.1589 and fig|1736306.4.peg.2692 and fig|1736306.4.peg.991 and fig|1736306.4.peg.2429 and fig|1736306.4.peg.1863 and unknown gene and fig|1736306.4.peg.980 and fig|1736306.4.peg.1630 and unknown gene and fig|1736306.4.peg.2439 and fig|1736306.4.peg.990 and (fig|1736306.4.peg.2426 or fig|1736306.4.peg.3042) and unknown gene and fig|1736306.4.peg.3128 and fig|1736306.4.peg.2069 and fig|1736306.4.peg.2316 and fig|1736306.4.peg.2435 and fig|1736306.4.peg.2467 and fig|1736306.4.peg.1043 and fig|1736306.4.peg.1517 and fig|1736306.4.peg.1864 and unknown gene and fig|1736306.4.peg.2432 and (fig|1736306.4.peg.421 or fig|1736306.4.peg.1516) and (fig|1736306.4.peg.3045 or fig|1736306.4.peg.1430) and fig|1736306.4.peg.2427 and fig|1736306.4.peg.2122 and fig|1736306.4.peg.2440 and (fig|1736306.4.peg.3043 or fig|1736306.4.peg.2485) and fig|1736306.4.peg.2695 and fig|1736306.4.peg.2920 and fig|1736306.4.peg.2004 and fig|1736306.4.peg.2434 and fig|1736306.4.peg.1869 and (fig|1736306.4.peg.993 or fig|1736306.4.peg.3047) and (fig|1736306.4.peg.2145 or fig|1736306.4.peg.3044) and fig|1736306.4.peg.2897 and fig|1736306.4.peg.1580 and fig|1736306.4.peg.2431 and fig|1736306.4.peg.2423 and fig|1736306.4.peg.2425 and fig|1736306.4.peg.427 and fig|1736306.4.peg.2420 and fig|1736306.4.peg.2422 and fig|1736306.4.peg.2437 and fig|1736306.4.peg.2428 and fig|1736306.4.peg.1868 and fig|1736306.4.peg.2436 and fig|1736306.4.peg.2476 and fig|1736306.4.peg.2667 and fig|1736306.4.peg.988 and fig|1736306.4.peg.1948 and fig|1736306.4.peg.1921 and fig|1736306.4.peg.979 and fig|1736306.4.peg.1922 and fig|1736306.4.peg.2026 and fig|1736306.4.peg.2430 and fig|1736306.4.peg.1914.
- NADPH + H+ + 14-methyl-3-oxo-pentadecanoyl-ACP <-> NADP + 14-methyl-3-hydroxy-pentadecanoyl-ACP in the cytosol_0. 14-methyl-3-oxo-pentadecanoyl-ACP:NADP+ oxidoreductase (EC 1.1.1.0), encoded by fig|1736306.4.peg.787 or fig|1736306.4.peg.2947 or fig|1736306.4.peg.3273 or fig|1736306.4.peg.2498 or fig|1736306.4.peg.3103 or fig|1736306.4.peg.666 or fig|1736306.4.peg.2949 or fig|1736306.4.peg.237 or fig|1736306.4.peg.779 or fig|1736306.4.peg.3094 or fig|1736306.4.peg.1800 or fig|1736306.4.peg.3186.
- ATP + Anthranilate <-> PPi + H+ + N-Adenylylanthranilate in the cytosol_0. ATP:anthranilate N-adenylyltransferase (EC 2.7.7.55), encoded by fig|1736306.4.peg.1567.
- H+ + Tetradecenoyl-ACP + 1-tetradec-7-enoyl-sn-glycerol 3-phosphate -> ACP + 1,2-ditetradec-7-enoyl-sn-glycerol 3-phosphate in the cytosol_0. 1-tetradec-7-enoyl-sn-glycerol 3-phosphate O-acyltransferase (n-C14:1) (EC 2.3.1.51), encoded by fig|1736306.4.peg.2137 or fig|1736306.4.peg.965 or fig|1736306.4.peg.1239 or fig|1736306.4.peg.2285 or fig|1736306.4.peg.51.
- CTP + 1,2-ditetradec-7-enoyl-sn-glycerol 3-phosphate <-> PPi + H+ + CDP-1,2-ditetradec-7-enoylglycerol in the cytosol_0. CDP-diacylglycerol synthetase (n-C14:1) (EC 2.7.7.41), encoded by fig|1736306.4.peg.1593 or fig|1736306.4.peg.2651.
- H2O + GM2 <-> Neu5Ac + GA2 in the cytosol_0. rxn06752 (EC 3.2.1.18), encoded by fig|1736306.4.peg.2749 or fig|1736306.4.peg.901.
- Neu5Ac + LacCer <-> H2O + GM3 in the cytosol_0. rxn06394 (EC 3.2.1.18), encoded by fig|1736306.4.peg.901 or fig|1736306.4.peg.2749.
- H2O + GT1b <-> Neu5Ac + GD1b in the cytosol_0. rxn03467 (EC 3.2.1.18), encoded by fig|1736306.4.peg.901 or fig|1736306.4.peg.2749.
- Neu5Ac + GM1 <-> H2O + GD1a in the cytosol_0. rxn06760 (EC 3.2.1.18), encoded by fig|1736306.4.peg.901 or fig|1736306.4.peg.2749.
- Neu5Ac + GT1b <-> H2O + GQ1 in the cytosol_0. Acylneuraminyl hydrolase (EC 3.2.1.18), encoded by fig|1736306.4.peg.901 or fig|1736306.4.peg.2749.
- H2O + 2-Acyl-sn-glycero-3-phosphoglycerol tetradec-7-enoyl -> H+ + Glycerophosphoglycerol + tetradecenoate in the cytosol_0. Lysophospholipase L2 (2-acylglycerophosphoglycerol, n-C14:1) (EC 3.1.1.5), encoded by fig|1736306.4.peg.3175.
- NADH + H+ + (2E)-Hexadecenoyl-CoA -> NAD + Palmitoyl-CoA in the cytosol_0. acyl-CoA dehydrogenase (hexadecanoyl-CoA), encoded by fig|1736306.4.peg.3068.
- Palmitoyl-CoA + 1-hexadecanoyl-sn-glycerol 3-phosphate -> CoA + 1,2-dihexadecanoyl-sn-glycerol 3-phosphate in the cytosol_0. palmitoyl-1-acylglycerol-3-phosphate O-acyltransferase (EC 2.3.1.51), encoded by fig|1736306.4.peg.965 or fig|1736306.4.peg.2137 or fig|1736306.4.peg.1239 or fig|1736306.4.peg.2285 or fig|1736306.4.peg.51.
- O2 + FMNH2 + butanesulfonate -> H2O + FMN + H+ + Sulfite + Butanal in the cytosol_0. FMNH2-dependent monooxygenase (butanesulfonate) (EC 1.14.14.5), encoded by fig|1736306.4.peg.3124.
- NADH + H+ + (2E)-Decenoyl-CoA -> NAD + Decanoyl-CoA in the cytosol_0. acyl-CoA dehydrogenase (decanoyl-CoA), encoded by fig|1736306.4.peg.3068.
- UDP-glucosamine <-> UDP-galactosamine in the cytosol_0. UDPglucosamine 4-epimerase (EC 5.1.3.16), encoded by fig|1736306.4.peg.1 or fig|1736306.4.peg.2545 or fig|1736306.4.peg.2874 or fig|1736306.4.peg.3126.
- H2O + 1,3-Bisphospho-D-glycerate -> Phosphate + H+ + 3-Phosphoglycerate in the cytosol_0. 3-Phospho-D-glyceroyl phosphate phosphohydrolase (EC 3.6.1.7), encoded by fig|1736306.4.peg.2095.
- H+ + Octadecenoyl-ACP + 1-octadec-11-enoyl-sn-glycerol 3-phosphate -> ACP + 1,2-dioctadec-11-enoyl-sn-glycerol 3-phosphate in the cytosol_0. 1-octadec-7-enoyl-sn-glycerol 3-phosphate O-acyltransferase (n-C18:1) (EC 2.3.1.51), encoded by fig|1736306.4.peg.1239 or fig|1736306.4.peg.51 or fig|1736306.4.peg.2285 or fig|1736306.4.peg.2137 or fig|1736306.4.peg.965.
- CTP + 1,2-dioctadec-11-enoyl-sn-glycerol 3-phosphate <-> PPi + H+ + CDP-1,2-dioctadec-11-enoylglycerol in the cytosol_0. CDP-diacylglycerol synthetase (n-C18:1) (EC 2.7.7.41), encoded by fig|1736306.4.peg.2651 or fig|1736306.4.peg.1593.
- Citrate <-> Acetate + Oxaloacetate in the cytosol_0. citrate oxaloacetate lyase forming acetate from the pro S carboxymethyl group of citrate (EC 4.1.3.6), encoded by fig|1736306.4.peg.244.
- O-Acetyl-L-serine + 3,4-Dihydroxypyridine <-> Acetate + 2 H+ + 3-(3,4-Dihydroxypyridin-1-yl)-L-alanine in the cytosol_0. O3-Acetyl-L-serine acetate-lyase (adding 3,4-dihydroxypyridin-1-yl) (EC 2.5.1.52), encoded by fig|1736306.4.peg.2057.
- ALCTT <-> 2-Oxo-3-hydroxyisovalerate in the cytosol_0. 2-Acetolactate methylmutase (EC 5.4.99.3), encoded by fig|1736306.4.peg.1529.
- ATP + Phycite <-> ADP + D-Erythritol 4-phosphate in the cytosol_0. ATP:erythritol 4-phosphotransferase (EC 2.7.1.27), encoded by fig|1736306.4.peg.1181.
- H2O + 5-Hydroxyisourate -> CO2 + H+ + (R)-Allantoin in the cytosol_0. rxn04132, encoded by unknown gene.
- O2 + Taurine + FMNH2 -> H2O + FMN + H+ + Sulfite + Aminoacetaldehyde in the cytosol_0. FMN-dependent monooxygenase (taurine) (EC 1.14.14.5), encoded by fig|1736306.4.peg.3124.
- H2O + NAD + Aminoacetaldehyde -> NADH + Glycine + 2 H+ in the cytosol_0. aldehyde dehydrogenase (aminoacetaldehyde, NAD), encoded by fig|1736306.4.peg.508 or fig|1736306.4.peg.2487 or fig|1736306.4.peg.959 or fig|1736306.4.peg.507 or fig|1736306.4.peg.2528 or fig|1736306.4.peg.2986.
- H2O + Se-Adenosylselenohomocysteine <-> Adenosine + Selenohomocysteine in the cytosol_0. Se-Adenosylselenohomocysteine hydrolase (EC 3.3.1.1), encoded by fig|1736306.4.peg.3266.
- L-Serine + Selenohomocysteine <-> H2O + Selenocystathionine in the cytosol_0. L-Serine hydro-lyase (adding homocysteine) (EC 4.2.1.22), encoded by fig|1736306.4.peg.2400.
- 24 CDPglycerol + Diglucosyl-1,2 dianteisopentadecanoylglycerol <-> 24 CMP + 24 H+ + Anteisopentadecanoyllipoteichoic acid (n=24), linked, unsubstituted in the cytosol_0. anteisopentadecanoyl-lipoteichoic acid synthesis (n=24), linked, unsubstituted (EC 2.7.8.12), encoded by fig|1736306.4.peg.2930 or fig|1736306.4.peg.589.
- 24 UDP-N-acetylglucosamine + Anteisopentadecanoyllipoteichoic acid (n=24), linked, unsubstituted <-> 24 UDP + Anteisopentadecanoyllipoteichoic acid (n=24), linked, N-acetyl-D-glucosamine in the cytosol_0. anteisopentadecanoyl-lipoteichoic acid synthesis (n=24), linked, N-acetylglucosamine substituted (EC 2.7.8.-), encoded by fig|1736306.4.peg.1444.
- 24 CDPglycerol + Diglucosyl-1,2 dianteisoheptadecanoylglycerol <-> 24 CMP + 24 H+ + Anteisoheptadecanoyllipoteichoic acid (n=24), linked, unsubstituted in the cytosol_0. anteisoheptadecanoyl-lipoteichoic acid synthesis (n=24), linked, unsubstituted (EC 2.7.8.12), encoded by fig|1736306.4.peg.589 or fig|1736306.4.peg.2930.
- 24 UDP-N-acetylglucosamine + Anteisoheptadecanoyllipoteichoic acid (n=24), linked, unsubstituted <-> 24 UDP + Anteisoheptadecanoyllipoteichoic acid (n=24), linked, N-acetyl-D-glucosamine in the cytosol_0. anteisoheptadecanoyl-lipoteichoic acid synthesis (n=24), linked, N-acetylglucosamine substituted (EC 2.7.8.-), encoded by fig|1736306.4.peg.1444.
- H2O + 2-Acyl-sn-glycero-3-phosphoethanolamine tetradec-7-enoyl -> H+ + Glycerophosphoethanolamine + tetradecenoate in the cytosol_0. Lysophospholipase L2 (2-acylglycerophosphoethanolamine, n-C14:1) (EC 3.1.1.5), encoded by fig|1736306.4.peg.3175.
- ATP + CoA + fa1 -> PPi + AMP + fa1coa in the cytosol_0. FACOAL140(ISO) (EC 6.2.1.3), encoded by fig|1736306.4.peg.3083 or fig|1736306.4.peg.1038 or fig|1736306.4.peg.2869 or fig|1736306.4.peg.2082 or fig|1736306.4.peg.667 or fig|1736306.4.peg.944 or fig|1736306.4.peg.3075 or fig|1736306.4.peg.1226 or fig|1736306.4.peg.587 or fig|1736306.4.peg.2387 or fig|1736306.4.peg.136.
- fa1coa + 1-isotetradecanoyl-sn-glycerol 3-phosphate -> CoA + H+ + 1,2-diisotetradecanoyl-sn-glycerol 3-phosphate in the cytosol_0. isotetradecanoyl-1-acylglycerol-3-phosphate O-acyltransferase (EC 2.3.1.51), encoded by fig|1736306.4.peg.1239 or fig|1736306.4.peg.2285 or fig|1736306.4.peg.51 or fig|1736306.4.peg.2137 or fig|1736306.4.peg.965.
- CTP + 1,2-diisotetradecanoyl-sn-glycerol 3-phosphate <-> PPi + H+ + CDP-1,2-diisotetradecanoylglycerol in the cytosol_0. isotetradecanoyl-phosphatidate cytidylyltransferase (EC 2.7.7.41), encoded by fig|1736306.4.peg.2651 or fig|1736306.4.peg.1593.
- H2O + L-Arginyl-protein <-> NH3 + Protein L-citrulline in the cytosol_0. Protein arginine iminohydrolase (EC 3.5.3.15), encoded by fig|1736306.4.peg.3110.
- H+ + Hexadecenoyl-ACP + 1-hexadec-9-enoyl-sn-glycerol 3-phosphate -> ACP + 1,2-dihexadec-9-enoyl-sn-glycerol 3-phosphate in the cytosol_0. 1-hexadec-7-enoyl-sn-glycerol 3-phosphate O-acyltransferase (n-C16:1) (EC 2.3.1.51), encoded by fig|1736306.4.peg.2285 or fig|1736306.4.peg.51 or fig|1736306.4.peg.1239 or fig|1736306.4.peg.2137 or fig|1736306.4.peg.965.
- CTP + 1,2-dihexadec-9-enoyl-sn-glycerol 3-phosphate <-> PPi + H+ + CDP-1,2-dihexadec-9-enoylglycerol in the cytosol_0. CDP-diacylglycerol synthetase (n-C16:1) (EC 2.7.7.41), encoded by fig|1736306.4.peg.1593 or fig|1736306.4.peg.2651.
- H2O + alpha-Methyl-D-glucoside <-> D-Glucose + Methanol in the cytosol_0. beta-glucosidase (methyl-alpha-D-glucoside) (EC 3.2.1.21), encoded by fig|1736306.4.peg.2749 or fig|1736306.4.peg.901.
- D-Glucose <-> D-Fructose in the cytosol_0. D glucose aldose ketose isomerase (EC 5.3.1.5), encoded by fig|1736306.4.peg.1790 or fig|1736306.4.peg.1828.
- H2O + beta-Methylglucoside <-> D-Glucose + Methanol in the cytosol_0. beta-glucosidase (EC 3.2.1.21), encoded by fig|1736306.4.peg.2749 or fig|1736306.4.peg.901.
- Maltose + Maltohexaose <-> D-Glucose + Maltoheptaose in the cytosol_0. Amylomaltase (maltohexaose) (EC 2.4.1.25), encoded by fig|1736306.4.peg.1016.
- H2O2 + Methanol <-> 2 H2O + Formaldehyde in the cytosol_0. methanol hydrogen peroxide oxidoreductase (EC 1.11.1.21, 1.11.1.6, 1.11.1.7), encoded by (fig|1736306.4.peg.2038 or fig|1736306.4.peg.543) or fig|1736306.4.peg.2038.
- NAD + Formaldehyde + Mycothiol <-> NADH + H+ + S-Formylmycothiol in the cytosol_0. formaldehyde:NAD+ oxidoreductase (mycothiol-formylating) (EC 1.2.1.-, 1.2.1.66), encoded by fig|1736306.4.peg.3164.
- 2-Dehydropantoate <-> Formaldehyde + 3-Methyl-2-oxobutanoate in the cytosol_0. 2 dehydropantoate formaldehyde lyase 3 methyl 2 oxobutanoate forming (EC 2.1.2.11, 4.1.2.12), encoded by fig|1736306.4.peg.548.
- H+ + Benzylpenicilloic acid <-> H2O + Penicillin G in the cytosol_0. rxn11599 (EC 3.5.2.6), encoded by fig|1736306.4.peg.2248 or fig|1736306.4.peg.1322 or fig|1736306.4.peg.245.
- O2 + FMNH2 + ethanesulfonate -> H2O + FMN + H+ + Acetaldehyde + Sulfite in the cytosol_0. FMNH2-dependent monooxygenase (ethanesulfonate), encoded by fig|1736306.4.peg.3124.
- Isopentenyldiphosphate + pendp -> PPi + H+ + all-trans-Hexaprenyl diphosphate in the cytosol_0. PPTT (EC 2.5.1.-, 2.5.1.33), encoded by fig|1736306.4.peg.2511.
- Isopentenyldiphosphate + all-trans-Hexaprenyl diphosphate -> PPi + H+ + all-trans-Heptaprenyl diphosphate in the cytosol_0. trans-hexaprenyltranstransferase (EC 2.5.1.-, 2.5.1.30), encoded by fig|1736306.4.peg.2511.
- Isopentenyldiphosphate + all-trans-Heptaprenyl diphosphate -> PPi + H+ + Farnesylfarnesylgeraniol in the cytosol_0. rxn12008 (EC 2.5.1.-), encoded by fig|1736306.4.peg.2511.
- Protein serine <-> [Protein]-D-serine in the cytosol_0. [Protein]-L-serine epimerase (EC 5.1.1.16), encoded by fig|1736306.4.peg.259.
- ADP + ribose-5-phosphate <-> Phosphate + ADPribose in the cytosol_0. ADP:D-ribose-5-phosphate adenylyltransferase (EC 2.7.7.35), encoded by fig|1736306.4.peg.1061 or fig|1736306.4.peg.948.
- ATP + CoA + fa11 -> PPi + AMP + fa11coa in the cytosol_0. FACOAL170(ISO) (EC 6.2.1.3), encoded by fig|1736306.4.peg.3083 or fig|1736306.4.peg.1038 or fig|1736306.4.peg.667 or fig|1736306.4.peg.2082 or fig|1736306.4.peg.2869 or fig|1736306.4.peg.944 or fig|1736306.4.peg.3075 or fig|1736306.4.peg.1226 or fig|1736306.4.peg.136 or fig|1736306.4.peg.2387 or fig|1736306.4.peg.587.
- ATP + DPG <-> ADP + Phosphate + H+ + cDPG in the cytosol_0. cyclic 2,3-diphosphoglycerate synthase (EC 4.6.1.-), encoded by fig|1736306.4.peg.3130.
- 24 CDPglycerol + Diglucosyl-1,2 diisopentadecanoylglycerol <-> 24 CMP + 24 H+ + Isopentadecanoyllipoteichoic acid (n=24), linked, unsubstituted in the cytosol_0. isopentadecanoyl-lipoteichoic acid synthesis (n=24), linked, unsubstituted (EC 2.7.8.12), encoded by fig|1736306.4.peg.2930 or fig|1736306.4.peg.589.
- 24 UDP-N-acetylglucosamine + Isopentadecanoyllipoteichoic acid (n=24), linked, unsubstituted <-> 24 UDP + Isopentadecanoyllipoteichoic acid (n=24), linked, N-acetyl-D-glucosamine in the cytosol_0. isopentadecanoyl-lipoteichoic acid synthesis (n=24), linked, N-acetylglucosamine substituted (EC 2.7.8.-), encoded by fig|1736306.4.peg.1444.
- H2O + H+ + L-2-Lysophosphatidylethanolamine -> Glycerophosphoethanolamine + ocdca in the cytosol_0. Lysophospholipase L1 (2-acylglycerophosphoethanolamine, n-C18:0) (periplasm) (EC 3.1.1.5), encoded by fig|1736306.4.peg.3175.
- Acetyl-CoA + Chloramphenicol <-> CoA + Chloramphenicol 3-acetate in the cytosol_0. Acetyl-CoA:chloramphenicol O3-acetyltransferase (EC 2.3.1.28), encoded by fig|1736306.4.peg.2614.
- 3-Lysolecithin <-> 2-Lysolecithin in the cytosol_0. Lysolecithin 2,3-acylmutase (EC 5.4.1.1), encoded by fig|1736306.4.peg.978.
- ATP + CoA + fa3 -> PPi + AMP + fa3coa in the cytosol_0. FACOAL150(ISO) (EC 6.2.1.3), encoded by fig|1736306.4.peg.3083 or fig|1736306.4.peg.2869 or fig|1736306.4.peg.2082 or fig|1736306.4.peg.667 or fig|1736306.4.peg.1038 or fig|1736306.4.peg.944 or fig|1736306.4.peg.3075 or fig|1736306.4.peg.2387 or fig|1736306.4.peg.587 or fig|1736306.4.peg.136 or fig|1736306.4.peg.1226.
- fa3coa + 1-isopentadecanoyl-sn-glycerol 3-phosphate -> CoA + H+ + 1,2-diisopentadecanoyl-sn-glycerol 3-phosphate in the cytosol_0. isopentadecanoyl-1-acylglycerol-3-phosphate O-acyltransferase (EC 2.3.1.51), encoded by fig|1736306.4.peg.2137 or fig|1736306.4.peg.965 or fig|1736306.4.peg.51 or fig|1736306.4.peg.2285 or fig|1736306.4.peg.1239.
- CTP + 1,2-diisopentadecanoyl-sn-glycerol 3-phosphate <-> PPi + H+ + CDP-1,2-diisopentadecanoylglycerol in the cytosol_0. isopentadecanoyl-phosphatidate cytidylyltransferase (EC 2.7.7.41), encoded by fig|1736306.4.peg.2651 or fig|1736306.4.peg.1593.
- NAD + 3-Hydroxyisobutyrate <-> NADH + H+ + 3-Oxo-2-methylpropanoate in the cytosol_0. 3-Hydroxy-2-methylpropanoate:NAD+ oxidoreductase (EC 1.1.1.31), encoded by fig|1736306.4.peg.585 or (fig|1736306.4.peg.3219 or fig|1736306.4.peg.3093 or fig|1736306.4.peg.47 or fig|1736306.4.peg.2763 or fig|1736306.4.peg.1464 or fig|1736306.4.peg.3234) or fig|1736306.4.peg.585.
- NAD + CoA + 3-Oxo-2-methylpropanoate <-> NADH + CO2 + Propionyl-CoA in the cytosol_0. 2-Methyl-3-oxopropanoate:NAD+ oxidoreductase (CoA-propanoylating) (EC 1.2.1.27), encoded by fig|1736306.4.peg.1983.
- NAD + Dihydrolipoamide <-> NADH + H+ + Lipoamide in the cytosol_0. Dihydrolipoamide:NAD+ oxidoreductase (EC 1.8.1.4), encoded by fig|1736306.4.peg.2245 or fig|1736306.4.peg.405.
- H2O + 2-tetradec-7-enoyl-sn-glycerol 3-phosphate -> 2 H+ + Glycerol-3-phosphate + tetradecenoate in the cytosol_0. Lysophospholipase L2 (2-acylglycerophosphotidate, n-C14:1) (EC 3.1.1.5), encoded by fig|1736306.4.peg.3175.
- H2O + Biotin amide <-> NH3 + BIOT in the cytosol_0. Biotin-amide amidohydrolase (EC 3.5.1.12), encoded by fig|1736306.4.peg.2593.
- O2 + FMNH2 + Isethionate -> H2O + FMN + H+ + Sulfite + Glycolaldehyde in the cytosol_0. FMNH2-dependent monooxygenase (EC 1.14.14.5), encoded by fig|1736306.4.peg.3124.
- NH3 + Glycolaldehyde + H2O2 -> O2 + Aminoethanol + H2O in the cytosol_0. Ethanolamine:oxygen oxidoreductase (deaminating) (EC 1.4.3.8), encoded by unknown gene.
- NADPH + H+ + 6-methyl-3-oxo-heptanoyl-ACP <-> NADP + 6-methyl-3-hydroxy-heptanoyl-ACP in the cytosol_0. 6-methyl-3-oxo-heptanoyl-ACP:NADP+ oxidoreductase (EC 1.1.1.0), encoded by fig|1736306.4.peg.787 or fig|1736306.4.peg.3103 or fig|1736306.4.peg.2498 or fig|1736306.4.peg.3273 or fig|1736306.4.peg.2947 or fig|1736306.4.peg.666 or fig|1736306.4.peg.3186 or fig|1736306.4.peg.1800 or fig|1736306.4.peg.3094 or fig|1736306.4.peg.779 or fig|1736306.4.peg.237 or fig|1736306.4.peg.2949.
- 24 CDPglycerol + Diglucosyl-1,2 dimyristoylglycerol <-> 24 CMP + 24 H+ + Myristoyllipoteichoic acid (n=24), linked, unsubstituted in the cytosol_0. myristoyl-lipoteichoic acid synthesis (n=24), linked, unsubstituted (EC 2.7.8.12), encoded by fig|1736306.4.peg.589 or fig|1736306.4.peg.2930.
- 24 UDP-N-acetylglucosamine + Myristoyllipoteichoic acid (n=24), linked, unsubstituted <-> 24 UDP + Myristoyllipoteichoic acid (n=24), linked, N-acetyl-D-glucosamine in the cytosol_0. myristoyl-lipoteichoic acid synthesis (n=24), linked, N-acetylglucosamine substituted (EC 2.7.8.-), encoded by fig|1736306.4.peg.1444.
- ATP + NH3 + Undecaprenyl-diphospho-N-acetylmuramoyl--N-acetylglucosamine-L-ala-D-glu-meso-2-6-diaminopimeloyl-D-ala-D-ala -> ADP + Phosphate + H+ + Undecaprenyl-diphospho-N-acetylmuramoyl-(N-acetylglucosamine)-L-alanyl-D-glutaminyl-meso-2,6-diaminopimeloyl-D-alanyl-D-alanine in the cytosol_0. Undecaprenyl-diphospho-N-acetylmuramoyl-(N-acetylglucosamine)- (EC 6.3.1.2), encoded by fig|1736306.4.peg.2231 or fig|1736306.4.peg.2189.
- H2O + DKDI -> H+ + DKH in the cytosol_0. rxn03931 (EC 3.7.1.-), encoded by fig|1736306.4.peg.1984.
- ATP + DKH <-> ADP + H+ + DKHP in the cytosol_0. ATP:5-dehydro-2-deoxy-D-gluconate 6-phosphotransferase, encoded by fig|1736306.4.peg.1985 and fig|1736306.4.peg.1987.
- 45 CDPglycerol + N-Acetyl-beta-D-mannosaminyl-1,4-N-acetyl-D- glucosaminyldiphosphoundecaprenol <-> 45 CMP + 45 H+ + Prenol-45n teichoic acid in the cytosol_0. CDP-glycerol:poly(glycerophosphate) glycerophosphotransferase (EC 2.7.8.12), encoded by (fig|1736306.4.peg.2930 or fig|1736306.4.peg.589) and unknown gene.
- NADH + H+ + (2E)-Dodecenoyl-CoA -> NAD + Lauroyl-CoA in the cytosol_0. acyl-CoA dehydrogenase (dodecanoyl-CoA), encoded by fig|1736306.4.peg.3068.
- AMP + Triphosphate <-> ADP + PPi in the cytosol_0. adenylate kinase (Inorganic triphosphate), encoded by fig|1736306.4.peg.2418.
- H2O + 5-Hydroxyisourate -> CO2 + H+ + Allantoin in the cytosol_0. rxn04133, encoded by unknown gene.
- H2O + NG,NG-Dimethyl-L-arginine -> Citrulline + (CH3)2NH in the cytosol_0. Nomega Nomega dimethyl L arginine dimethylamidohydrolase (EC 3.5.3.18), encoded by fig|1736306.4.peg.997.
- 24 CDPglycerol + Diglucosyl-1,2 dipalmitoylglycerol <-> 24 CMP + 24 H+ + Palmitoyllipoteichoic acid (n=24), linked, unsubstituted in the cytosol_0. palmitoyl-lipoteichoic acid synthesis (n=24), linked, unsubstituted (EC 2.7.8.12), encoded by fig|1736306.4.peg.589 or fig|1736306.4.peg.2930.
- 24 UDP-N-acetylglucosamine + Palmitoyllipoteichoic acid (n=24), linked, unsubstituted <-> 24 UDP + Palmitoyllipoteichoic acid (n=24), linked, N-acetyl-D-glucosamine in the cytosol_0. palmitoyl-lipoteichoic acid synthesis (n=24), linked, N-acetylglucosamine substituted (EC 2.7.8.-), encoded by fig|1736306.4.peg.1444.
- H2O + Acetamide -> NH3 + Acetate in the cytosol_0. Acetamide amidohydrolase (EC 3.5.1.4), encoded by fig|1736306.4.peg.1228 or fig|1736306.4.peg.1050 or fig|1736306.4.peg.1231.
- O2 + 2 Isobutyryl-CoA -> 2 H2O + 2 Methacrylyl-CoA in the cytosol_0. 2-Methylpropanoyl-CoA:oxygen 2,3-oxidoreductase (EC 1.3.99.2), encoded by fig|1736306.4.peg.386 or fig|1736306.4.peg.2757 or fig|1736306.4.peg.1096 or fig|1736306.4.peg.789 or fig|1736306.4.peg.48 or fig|1736306.4.peg.3292 or fig|1736306.4.peg.3170.
- NADPH + H+ + 12-methyl-3-oxo-tridecanoyl-ACP <-> NADP + 12-methyl-3-hydroxy-tridecanoyl-ACP in the cytosol_0. 12-methyl-3-oxo-tridecanoyl-ACP:NADP+ oxidoreductase (EC 1.1.1.0), encoded by fig|1736306.4.peg.787 or fig|1736306.4.peg.2947 or fig|1736306.4.peg.3273 or fig|1736306.4.peg.3103 or fig|1736306.4.peg.2498 or fig|1736306.4.peg.666 or fig|1736306.4.peg.2949 or fig|1736306.4.peg.237 or fig|1736306.4.peg.779 or fig|1736306.4.peg.3094 or fig|1736306.4.peg.3186 or fig|1736306.4.peg.1800.
- Squalene 2,3-oxide + NAD + H2O -> Supraene + O2 + H+ + NADH in the cytosol_0. Squalene epoxidase, endoplasmic reticular (NAD), encoded by unknown gene.
- H2O + Adenosine 3-5-bisphosphate -> AMP + Phosphate in the cytosol_0. Adenosine 3 5 bisphosphate 3 phosphohydrolase (EC 3.1.3.7), encoded by unknown gene.
- heptosyl-heptosyl-kdo2-lipidA + ATP -> phospho-heptosyl-heptosyl-kdo2-lipidA + 4 H+ + ADP in the cytosol_0. LPS heptose kinase I (LPS core synthesis), encoded by unknown gene.
- phospho-heptosyl-heptosyl-kdo2-lipidA + ADP-L-glycero-D-manno-heptose -> ADP + heptosyl-phospho-heptosyl-heptosyl-kdo2-lipidA in the cytosol_0. heptosyltransferase III (LPS core synthesis), encoded by unknown gene.
- ATP + heptosyl-phospho-heptosyl-heptosyl-kdo2-lipidA -> ADP + H+ + phospho-heptosyl-phospho-heptosyl-heptosyl-kdo2-lipidA in the cytosol_0. LPS heptose kinase II (LPS core synthesis), encoded by unknown gene.
- CMP-KDO + phospho-heptosyl-phospho-heptosyl-heptosyl-kdo2-lipidA -> CMP + H+ + kdo-phospho-heptosyl-phospho-heptosyl-heptosyl-kdo2-lipidA in the cytosol_0. 3-deoxy-D-manno-octulosonic acid transferase III (LPS core biosynthesis), encoded by unknown gene.
- 4 H+ + kdo-phospho-heptosyl-phospho-heptosyl-heptosyl-kdo2-lipidA + dTDP-rhamnose -> dTDP + inner core oligosaccharide lipid A in the cytosol_0. rhamnosyltransferase I (LPS core biosynthesis), encoded by unknown gene.
- UDP-glucose + inner core oligosaccharide lipid A -> UDP + 4 H+ + glucosyl-inner core oligosaccharide lipid A in the cytosol_0. glucosyltransferase I (LPS core synthesis), encoded by unknown gene.
- UDP-glucose + glucosyl-inner core oligosaccharide lipid A -> UDP + galactosyl-glucosyl-inner core oligosaccharide lipid A in the cytosol_0. galactosyltransferase I (LPS core synthesis), encoded by unknown gene.
- galactosyl-glucosyl-inner core oligosaccharide lipid A + UDP-glucose -> UDP + glucosyl-galactosyl-glucosyl-inner core oligosaccharide lipid A in the cytosol_0. glucosyltransferase II (LPS core synthesis), encoded by unknown gene.
- glucosyl-galactosyl-glucosyl-inner core oligosaccharide lipid A + UDP-glucose -> UDP + glucosyl-glucosyl-galactosyl-glucosyl-inner core oligosaccharide lipid A in the cytosol_0. glucosyltransferase III (LPS core synthesis), encoded by unknown gene.
- glucosyl-glucosyl-galactosyl-glucosyl-inner core oligosaccharide lipid A + ADP-L-glycero-D-manno-heptose -> ADP + core oligosaccharide lipid A in the cytosol_0. heptosyltransferase IV (LPS core synthesis), encoded by unknown gene.
- 2-Octaprenyl-6-methoxyphenol + O2 -> H2O + 2-Octaprenyl-6-methoxy-1,4-benzoquinone in the cytosol_0. 2-octaprenyl-6-methoxyphenol hydroxylase, encoded by unknown gene.
- Malonyl-CoA + Anthranilate <-> CoA + N-Malonylanthranilate in the cytosol_0. Malonyl-CoA:anthranilate N-malonyltransferase (EC 2.3.1.113), encoded by fig|1736306.4.peg.241.
- S-Adenosyl-L-methionine + tRNA uridine <-> 2 H+ + 5-Methylthioadenosine + tRNA 3-(3-amino-3-carboxypropyl)-uridine in the cytosol_0. S Adenosyl L methionine tRNA uridine 3 3 amino 3 carboxypropyltransferase (EC 2.5.1.25), encoded by fig|1736306.4.peg.2291 or fig|1736306.4.peg.2511.
- L-Serine + Homocysteine <-> H2O + Cystathionine in the cytosol_0. L-Serine hydro-lyase (adding homocysteine) (EC 4.2.1.22), encoded by fig|1736306.4.peg.2400 or fig|1736306.4.peg.2400.
- H2O + Cystathionine -> NH3 + Pyruvate + Homocysteine in the cytosol_0. Cystathionine L-homocysteine-lyase (deaminating) (EC 4.4.1.8), encoded by fig|1736306.4.peg.133.
- FADH2 + Tiglyl-CoA -> FAD + H+ + 2-Methylbutyryl-CoA in the cytosol_0. Branched chain acyl CoA dehydrogenase (EC 1.3.99.12), encoded by fig|1736306.4.peg.1097.
- O2 + 2 2-Methylbutyryl-CoA -> 2 H2O + 2 Tiglyl-CoA in the cytosol_0. (S)-2-methylbutanoyl-CoA:oxygen 2,3-oxidoreductase (EC 1.3.99.2), encoded by fig|1736306.4.peg.3068 or (fig|1736306.4.peg.2757 or fig|1736306.4.peg.386 or fig|1736306.4.peg.1096 or fig|1736306.4.peg.48 or fig|1736306.4.peg.3292 or fig|1736306.4.peg.3170 or fig|1736306.4.peg.789).
- ATP + H2CO3 + Holo-[carboxylase] <-> ADP + Phosphate + H+ + Carboxybiotin-carboxyl-carrier protein in the cytosol_0. biotin-carboxyl-carrier-protein:carbon-dioxide ligase (ADP-forming) (EC 6.3.4.14), encoded by unknown gene and fig|1736306.4.peg.401 and unknown gene and fig|1736306.4.peg.401.
- Acetyl-CoA + Carboxybiotin-carboxyl-carrier protein -> Malonyl-CoA + Holo-[carboxylase] in the cytosol_0. Acetyl-CoA:carbon-dioxide ligase (ADP-forming) (EC 6.4.1.2), encoded by (fig|1736306.4.peg.731 or fig|1736306.4.peg.778 or fig|1736306.4.peg.395) and (fig|1736306.4.peg.731 or fig|1736306.4.peg.778 or fig|1736306.4.peg.395).
- NADH + H+ + Menaquinone 8 -> NAD + Menaquinol 8 in the cytosol_0. NADH dehydrogenase (menaquinone-8 & 0 protons) (EC 1.6.5.3), encoded by fig|1736306.4.peg.3221.
- Fumarate + Menaquinol 8 <-> Succinate + Menaquinone 8 in the cytosol_0. fumarate reductase (EC 1.3.99.1), encoded by fig|1736306.4.peg.521 or (fig|1736306.4.peg.521 and fig|1736306.4.peg.520).
- Fumarate + 2-Demethylmenaquinol 8 <-> Succinate + 2-Demethylmenaquinone 8 in the cytosol_0. fumarate reductase (EC 1.3.99.1), encoded by fig|1736306.4.peg.521 or (fig|1736306.4.peg.520 and fig|1736306.4.peg.521).
- NADH + H+ + 2-Demethylmenaquinone 8 -> NAD + 2-Demethylmenaquinol 8 in the cytosol_0. quinone reductase (EC 1.6.5.2, 1.6.5.3), encoded by fig|1736306.4.peg.3221.
- Glycolate + 2-Demethylmenaquinone 8 -> Glyoxalate + 2-Demethylmenaquinol 8 in the cytosol_0. Glycolate oxidase, encoded by unknown gene and (fig|1736306.4.peg.94 or fig|1736306.4.peg.2446) and unknown gene.
- S-Adenosyl-L-methionine + 2-Demethylmenaquinone 8 -> Menaquinone 8 + S-Adenosyl-homocysteine + H+ in the cytosol_0. S-adenosylmethione:2-demethylmenaquinone methyltransferase, encoded by unknown gene.
- S-Adenosyl-L-methionine + 2 H+ + Cobalt-precorrin 2 <-> S-Adenosyl-homocysteine + Cobalt-precorrin 3 in the cytosol_0. Cobalt precorrin 2 C20 methyltransferase (EC 2.1.1.151), encoded by fig|1736306.4.peg.24.
- S-Adenosyl-L-methionine + trans-Aconitate <-> S-Adenosyl-homocysteine + (E)-3-(Methoxycarbonyl)pent-2-enedioate in the cytosol_0. S adenosyl L methionine E prop 1 ene 1 2 3 tricarboxylate 2 O methyltransferase (EC 2.1.1.144), encoded by fig|1736306.4.peg.420.
- S-Adenosyl-homocysteine + H+ + Menaquinone 7 -> S-Adenosyl-L-methionine + 2dmmq7 in the cytosol_0. S-adenosylmethione:2-demthylmenaquinone methyltransferase (menaquinone 7), encoded by unknown gene.
- PPi + 2dmmq7 + H+ + CO2 + NADH -> all-trans-Heptaprenyl diphosphate + NAD + 1-4-Dihydroxy-2-naphthoate in the cytosol_0. 1 4 dihydroxy 2 naphthoate octaprenyltransferase, encoded by unknown gene.
- S-Dihydroorotate + Menaquinone 8 -> Orotate + Menaquinol 8 in the cytosol_0. dihydroorotic acid (menaquinone-8) (EC 1.3.3.1), encoded by fig|1736306.4.peg.2486.
- L-Malate + Menaquinone 8 -> Oxaloacetate + Menaquinol 8 in the cytosol_0. Malate dehydrogenase (menaquinone 8 as acceptor) (EC 1.1.99.16), encoded by fig|1736306.4.peg.389.
- L-Lactate + Menaquinone 8 -> Pyruvate + Menaquinol 8 in the cytosol_0. L-Lactate dehydrogenase (menaquinone) (EC 1.1.2.3), encoded by fig|1736306.4.peg.2745.
- Glycolate + Menaquinone 8 -> Glyoxalate + Menaquinol 8 in the cytosol_0. Glycolate oxidase, encoded by unknown gene and (fig|1736306.4.peg.2446 or fig|1736306.4.peg.94) and unknown gene.